# Cellular respiration > oxidative phosphorylation > cytochrome c oxidase complex > core components

Organism: Zea mays
Source: MapMan bin assignment (PLAZA 5.0)

Cellular respiration > oxidative phosphorylation > cytochrome c oxidase complex > core components > component COX3 (2):
- Zm00001eb437480
- cox3

Cellular respiration > oxidative phosphorylation > cytochrome c oxidase complex > core components > component COX5b (5):
LOC100277708 LOC100280144 LOC103651601 LOC118472918 Zm00001eb219450

Cellular respiration > oxidative phosphorylation > cytochrome c oxidase complex > core components > component COX5c (1):
- LOC100193578 (uncharacterized LOC100193578)

Cellular respiration > oxidative phosphorylation > cytochrome c oxidase complex > core components > component COX6a (1):
- Zm00001eb058950

Cellular respiration > oxidative phosphorylation > cytochrome c oxidase complex > core components > component COX6b (3):
- LOC100192808 (uncharacterized LOC100192808)
- LOC100272303 (cytochrome c oxidase subunit 6b-3)
- LOC100272443 (Cytochrome c oxidase subunit 6b-1)

Identifier: 2.4.5.1
Parent bin: Cellular respiration > oxidative phosphorylation > cytochrome c oxidase complex
Child terms with annotated genes: Cellular respiration > oxidative phosphorylation > cytochrome c oxidase complex > core components > component COX3 (2); Cellular respiration > oxidative phosphorylation > cytochrome c oxidase complex > core components > component COX5b (5); Cellular respiration > oxidative phosphorylation > cytochrome c oxidase complex > core components > component COX5c (1); Cellular respiration > oxidative phosphorylation > cytochrome c oxidase complex > core components > component COX6a (1); Cellular respiration > oxidative phosphorylation > cytochrome c oxidase complex > core components > component COX6b (3)
